Organism: Olea europaea
Source: MapMan bin assignment (PLAZA 5.0)

Genes assigned to this bin (2):
- Oeu022599.1
- Oeu048745.1

MapMan bin: Protein biosynthesis > organelle machinery > mitochondrial ribosome > small ribosomal subunit proteome > component mtRPS9
Identifier: 17.7.1.2.7
Parent bin: Protein biosynthesis > organelle machinery > mitochondrial ribosome > small ribosomal subunit proteome
